Protein modification > targeting peptide maturation > mitochondrion > MPP mitochondrial signal peptidase heterodimer > subunit beta
Lupinus albus, MapMan bin assignment (PLAZA 5.0)

Identifier: 18.11.2.2.2
Parent bin: Protein modification > targeting peptide maturation > mitochondrion > MPP mitochondrial signal peptidase heterodimer

Genes assigned to this bin (2):
- Lalb_Chr01g0022051
- Lalb_Chr03g0041311
